Pentose and glucuronate interconversions in Glycomyces harbinensis CGMCC 4 3516
Subsystem of EMBL GEMs Glycomyces harbinensis CGMCC 4 3516, a genome-scale metabolic model of Glycomyces harbinensis CGMCC 4 3516. It holds 3 reactions and 1 gene.
The model file names no subsystems; reactions are grouped by the subsystem or pathway that their identifiers have in BiGG, VMH, KEGG or MetaCyc, so a group may be only a fragment of its pathway.

reaction | equation | compartment | EC | gene rule | PMID
Rbtt2: Ribitol transport in via proton symporter | H+ [extracellular space] + Ribitol [extracellular space] -> H+ [cytosol] + Ribitol [cytosol] | several | - | - | -
RBTDG: Ribitol dehydrogenase | Nicotinamide adenine dinucleotide + Ribitol <-> H+ + Nicotinamide adenine dinucleotide - reduced + D-Ribulose | cytosol | 1.1.1.56 | - | -
RBK_Dr: RBK Dr | ATP + D-Ribulose -> ADP + H+ + D-Ribulose 5-phosphate | cytosol | 2.7.1.16, 2.7.1.47 | WP_091029246.1 | -